Cyanoamino acid metabolism in Carsonella ruddii (strain PV)
Subsystem of Path2Models BMID000000140940, a genome-scale metabolic model of Carsonella ruddii (strain PV). It holds 1 reaction and 2 genes.
The model assigns no subsystems; reactions are grouped by the KEGG pathway of their KEGG reaction, so a group may be only a fragment of its pathway. Arrows are two-way because the pipeline did not curate directions.

- (6R)-5,10-methylenetetrahydrofolate + H2O + glycine ⇌ L-serine + (6S)-5,6,7,8-tetrahydrofolate in the intracellular. 5,10-Methylenetetrahydrofolate:glycine hydroxymethyltransferase (EC 2.1.2.1), encoded by CRP_031 or MetaCyc_GBZ4_32_MONOMER.